A KEGG organism pathway
Organism: Pantoea agglomerans C410P1 (Prokaryotes > Bacteria > Enterobacteria > Pantoea)
Projected from a reference pathway through KEGG orthologs, so not all of it need apply to this organism.

Genes:
- BEE12_18310: DNA polymerase III subunit theta [K02345; EC 2.7.7.7]
- BEE12_10910: DNA polymerase III subunit epsilon [K02342; EC 2.7.7.7]
- BEE12_10770: DNA polymerase III subunit alpha [K02337; EC 2.7.7.7]
- BEE12_11750: DNA polymerase III subunit gamma/tau [K02343; EC 2.7.7.7]
- BEE12_14255: DNA polymerase III subunit delta' [K02341; EC 2.7.7.7]
- BEE12_12270: DNA polymerase III subunit delta [K02340; EC 2.7.7.7]
- BEE12_09900: DNA polymerase III subunit psi [K02344; EC 2.7.7.7]
- BEE12_09495: DNA polymerase III subunit chi [K02339; EC 2.7.7.7]
- BEE12_07025: DNA polymerase III subunit beta [K02338; EC 2.7.7.7]
- BEE12_08125: replicative DNA helicase [K02314; EC 5.6.2.3]
- BEE12_08555: replicative DNA helicase [K02314; EC 5.6.2.3]
- BEE12_03935: DNA primase [K02316; EC 2.7.7.101]
- BEE12_08165: ssDNA-binding protein [K03111]
- BEE12_08605: single-stranded DNA-binding protein [K03111]
- BEE12_16180: hypothetical protein [K03111]
- BEE12_10905: ribonuclease HI [K03469; EC 3.1.26.4]
- BEE12_10765: ribonuclease HII [K03470; EC 3.1.26.4]
- ligA (BEE12_01635): DNA ligase (NAD(+)) LigA [K01972; EC 6.5.1.2]
- BEE12_06520: DNA ligase B [K01972; EC 6.5.1.2]

The pathway described above: DNA replication - Pantoea agglomerans C410P1
KEGG pathway pagc03030
Class: Genetic Information Processing > Replication and repair
